pyruvate fermentation to (R)-acetoin I in Roseitalea porphyridii
Subsystem of Roseitalea-porphyridii (paromita98/RECONSTRUCTION-OF-GENOME-SCALE-METABOLIC-MODEL), a genome-scale metabolic model of Roseitalea porphyridii. It holds 8 reactions and 7 genes.

1. (R)-Acetoin:NAD+ oxidoreductase, EC 1.1.1.303
   NAD + (-)-acetoin <-> H+ + NADH + DTYL  (cytosol)
   Genes: (NZ_CP036532_1_1807761_1808723 or NZ_CP036532_1_3353492_3351957) and (NZ_CP036532_1_1809175_1810098 or NZ_CP036532_1_3352475_3351552 or NZ_CP036532_1_907990_908997)

2. pyruvate:pyruvate acetaldehydetransferase (decarboxylating), EC 2.2.1.6, 4.1.3.18
   H+ + 2 Pyruvate -> CO2 + ALCTT  (cytosol)
   Genes: NZ_CP036532_1_2675862_2674126 or NZ_CP036532_1_3106745_3105153
   KEGG R00006; MetaNetX MNXR106335

3. 2-Acetolactate pyruvate-lyase (carboxylating), EC 2.2.1.6, 4.1.3.18
   ALCTT + TPP <-> Pyruvate + 2-Hydroxyethyl-ThPP  (cytosol)
   Genes: NZ_CP036532_1_2675862_2674126 or NZ_CP036532_1_3106745_3105153
   KEGG R03050; MetaNetX MNXR107912

4. pyruvate:thiamin diphosphate acetaldehydetransferase (decarboxylating), EC 2.2.1.6, 4.1.3.18
   H+ + Pyruvate + TPP -> CO2 + 2-Hydroxyethyl-ThPP  (cytosol)
   Genes: (NZ_CP036532_1_2675862_2674126 or NZ_CP036532_1_3106745_3105153) and NZ_CP036532_1_907990_908997
   KEGG R00014; MetaNetX MNXR102428

5. (S)-2-Aceto-2-hydroxybutanoate pyruvate-lyase (carboxylating), EC 2.2.1.6, 4.1.3.18
   2-Hydroxyethyl-ThPP + 2-Oxobutyrate <-> TPP + 2-Aceto-2-hydroxybutanoate  (cytosol)
   Genes: NZ_CP036532_1_2675862_2674126 or NZ_CP036532_1_3106745_3105153

6. (S)-2-Acetolactate pyruvate-lyase (carboxylating), EC 2.2.1.6, 4.1.3.18
   TPP + (2S)-2-hydroxy-2-methyl-3-oxobutanoate <-> Pyruvate + 2-Hydroxyethyl-ThPP  (cytosol)
   Genes: NZ_CP036532_1_2675862_2674126 or NZ_CP036532_1_3106745_3105153

7. pyruvate:2-oxobutanoate acetaldehydetransferase (decarboxylating), EC 2.2.1.6, 4.1.3.18
   H+ + Pyruvate + 2-Oxobutyrate -> CO2 + 2-Aceto-2-hydroxybutanoate  (cytosol)
   Genes: NZ_CP036532_1_2675862_2674126 or NZ_CP036532_1_3106745_3105153

8. pyruvate:pyruvate acetaldehydetransferase (decarboxylating), EC 2.2.1.6, 4.1.3.18
   H+ + 2 Pyruvate -> CO2 + (2S)-2-hydroxy-2-methyl-3-oxobutanoate  (cytosol)
   Genes: NZ_CP036532_1_2675862_2674126 or NZ_CP036532_1_3106745_3105153

Genes: NZ_CP036532_1_2675862_2674126, NZ_CP036532_1_3106745_3105153, NZ_CP036532_1_907990_908997, NZ_CP036532_1_1807761_1808723, NZ_CP036532_1_3353492_3351957, NZ_CP036532_1_1809175_1810098, NZ_CP036532_1_3352475_3351552